Pathway: Cyanoamino acid metabolism - Alcaligenes ammonioxydans
KEGG pathway aamm00460
Organism: Alcaligenes ammonioxydans (Prokaryotes > Bacteria > Betaproteobacteria > Alcaligenes)
The steps and any description are KEGG's general ones. This genome's genes are matched to them by orthology.
Class: Metabolism > Metabolism of other amino acids

Reactions
* Formamide => Ammonia. Formamide + H2O <=> Formate + Ammonia (R00524, EC 3.5.1.49). Catalysed by formamidase: FE795_08585.
* alpha-Aminopropiononitrile => Alanine. alpha-Aminopropiononitrile + 2 H2O <=> Alanine + Ammonia (R03542, EC 3.5.5.1). Catalysed by nitrilase: FE795_00245, FE795_15545.
* gamma-Amino-gamma-cyanobutanoate => Glutamate. gamma-Amino-gamma-cyanobutanoate + 2 H2O <=> Glutamate + Ammonia (R01887, EC 3.5.5.1). Catalysed by nitrilase: FE795_00245, FE795_15545.
* L-Asparagine => L-Aspartate. L-Asparagine + H2O <=> L-Aspartate + Ammonia (R00485, EC 3.5.1.1). Catalysed by L-asparaginase: FE795_00970.
* 3-Cyano-L-alanine => gamma-Glutamyl-beta-cyanoalanine. 3-Cyano-L-alanine + L-Glutamate <=> gamma-Glutamyl-beta-cyanoalanine + H2O (R03970, EC 2.3.2.2). Catalysed by gamma-glutamyltranspeptidase / glutathione hydrolase: ggt (FE795_03490), FE795_04460, FE795_16510.
* 3-Aminopropiononitrile => gamma-Glutamyl-beta-aminopropiononitrile. 3-Aminopropiononitrile + L-Glutamate <=> gamma-Glutamyl-beta-aminopropiononitrile + H2O (R03971, EC 2.3.2.2). Catalysed by gamma-glutamyltranspeptidase / glutathione hydrolase: ggt, FE795_04460, FE795_16510.
* Glycine <=> L-Serine. 5,10-Methylenetetrahydrofolate + Glycine + H2O <=> Tetrahydrofolate + L-Serine (R00945, EC 2.1.2.1). Catalysed by glycine hydroxymethyltransferase: FE795_13005, FE795_13020, FE795_14285.
